Organism: Zea mays HP301
Source: MaizeGDB_E2P2_HP301 E2P2 pathway table (computationally predicted pathway/genome database)

Steps:
1. 1-18:1-2-16:0-monogalactosyldiacylglycerol + dioxygen + 2 reduced ferredoxin [iron-sulfur] cluster + 2 H+ => 1-18:2-2-16:0-monogalactosyldiacylglycerol + 2 H2O + 2 oxidized ferredoxin [iron-sulfur] cluster (EC 1.14.19.23)
   enzyme: acyl-lipid (n+3)-(Z)-desaturase (ferredoxin), encoded by Zm00027ab041400
2. 1-18:2-2-16:0-monogalactosyldiacylglycerol + dioxygen + 2 reduced ferredoxin [iron-sulfur] cluster + 2 H+ => 1-18:3-2-16:0-monogalactosyldiacylglycerol + 2 H2O + 2 oxidized ferredoxin [iron-sulfur] cluster (EC 1.14.19.35)
   enzyme: sn-2 acyl-lipid omega-3 desaturase (ferredoxin), encoded by Zm00027ab013760, Zm00027ab112570, Zm00027ab402150
3. 1-18:3-2-16:0-monogalactosyldiacylglycerol + dioxygen + 2 reduced ferredoxin [iron-sulfur] cluster + 2 H+ => 1-18:3-2-16:1-monogalactosyldiacylglycerol + 2 H2O + 2 oxidized ferredoxin [iron-sulfur] cluster (EC 1.14.19.42)
   no enzyme is linked to this step in the database
4. 1-18:2-2-16:0-monogalactosyldiacylglycerol + dioxygen + 2 reduced ferredoxin [iron-sulfur] cluster + 2 H+ => 1-18:2-2-16:1-monogalactosyldiacylglycerol + 2 H2O + 2 oxidized ferredoxin [iron-sulfur] cluster (EC 1.14.19.42)
   no enzyme is linked to this step in the database
   follows step 1
5. 1-18:1-2-16:0-monogalactosyldiacylglycerol + dioxygen + 2 reduced ferredoxin [iron-sulfur] cluster + 2 H+ => 1-18:1-2-16:1-monogalactosyldiacylglycerol + 2 H2O + 2 oxidized ferredoxin [iron-sulfur] cluster (EC 1.14.19.42)
   no enzyme is linked to this step in the database
6. 1-18:1-2-16:1-monogalactosyldiacylglycerol + dioxygen + 2 reduced ferredoxin [iron-sulfur] cluster + 2 H+ => 1-18:2-2-16:1-monogalactosyldiacylglycerol + 2 H2O + 2 oxidized ferredoxin [iron-sulfur] cluster (EC 1.14.19.23)
   no enzyme is linked to this step in the database
7. 1-18:2-2-16:1-monogalactosyldiacylglycerol + dioxygen + 2 reduced ferredoxin [iron-sulfur] cluster + 2 H+ => 1-18:3-2-16:1-monogalactosyldiacylglycerol + 2 H2O + 2 oxidized ferredoxin [iron-sulfur] cluster (EC 1.14.19.35)
   no enzyme is linked to this step in the database
   follows step 4
8. 1-18:3-2-16:1-monogalactosyldiacylglycerol + dioxygen + 2 reduced ferredoxin [iron-sulfur] cluster + 2 H+ => 1-18:3-2-16:2-monogalactosyldiacylglycerol + 2 H2O + 2 oxidized ferredoxin [iron-sulfur] cluster (EC 1.14.19.23)
   no enzyme is linked to this step in the database
   follows step 3
9. 1-18:1-2-16:1-monogalactosyldiacylglycerol + dioxygen + 2 reduced ferredoxin [iron-sulfur] cluster + 2 H+ => 1-18:1-2-16:2-monogalactosyldiacylglycerol + 2 H2O + 2 oxidized ferredoxin [iron-sulfur] cluster (EC 1.14.19.23)
   no enzyme is linked to this step in the database
   follows step 5
10. 1-18:1-2-16:2-monogalactosyldiacylglycerol + dioxygen + 2 reduced ferredoxin [iron-sulfur] cluster + 2 H+ => 1-18:2-2-16:2-monogalactosyldiacylglycerol + 2 H2O + 2 oxidized ferredoxin [iron-sulfur] cluster (EC 1.14.19.23)
   no enzyme is linked to this step in the database
11. 1-18:2-2-16:2-monogalactosyldiacylglycerol + dioxygen + 2 reduced ferredoxin [iron-sulfur] cluster + 2 H+ => 1-18:3-2-16:2-monogalactosyldiacylglycerol + 2 H2O + 2 oxidized ferredoxin [iron-sulfur] cluster (EC 1.14.19.35)
   no enzyme is linked to this step in the database
12. 1-18:3-2-16:2-monogalactosyldiacylglycerol + dioxygen + 2 reduced ferredoxin [iron-sulfur] cluster + 2 H+ => 1-18:3-2-16:3-monogalactosyldiacylglycerol + 2 H2O + 2 oxidized ferredoxin [iron-sulfur] cluster (EC 1.14.19.35)
   no enzyme is linked to this step in the database
   follows step 8
13. 1-18:1-2-16:2-monogalactosyldiacylglycerol + dioxygen + 2 reduced ferredoxin [iron-sulfur] cluster + 2 H+ => 1-18:1-2-16:3-monogalactosyldiacylglycerol + 2 H2O + 2 oxidized ferredoxin [iron-sulfur] cluster (EC 1.14.19.35)
   no enzyme is linked to this step in the database
   follows step 9
14. 1-18:1-2-16:3-monogalactosyldiacylglycerol + dioxygen + 2 reduced ferredoxin [iron-sulfur] cluster + 2 H+ => 1-18:2-2-16:3-monogalactosyldiacylglycerol + 2 H2O + 2 oxidized ferredoxin [iron-sulfur] cluster (EC 1.14.19.23)
   no enzyme is linked to this step in the database
15. 1-18:2-2-16:1-monogalactosyldiacylglycerol + dioxygen + 2 reduced ferredoxin [iron-sulfur] cluster + 2 H+ => 1-18:2-2-16:2-monogalactosyldiacylglycerol + 2 H2O + 2 oxidized ferredoxin [iron-sulfur] cluster (EC 1.14.19.23)
   no enzyme is linked to this step in the database
   follows step 4
16. 1-18:2-2-16:2-monogalactosyldiacylglycerol + dioxygen + 2 reduced ferredoxin [iron-sulfur] cluster + 2 H+ => 1-18:2-2-16:3-monogalactosyldiacylglycerol + 2 H2O + 2 oxidized ferredoxin [iron-sulfur] cluster (EC 1.14.19.35)
   no enzyme is linked to this step in the database
   follows step 10
17. 1-18:2-2-16:3-monogalactosyldiacylglycerol + dioxygen + 2 reduced ferredoxin [iron-sulfur] cluster + 2 H+ => 1-18:3-2-16:3-monogalactosyldiacylglycerol + 2 H2O + 2 oxidized ferredoxin [iron-sulfur] cluster (EC 1.14.19.35)
   no enzyme is linked to this step in the database
   follows step 14
18. 1-18:2-2-18:2-monogalactosyldiacylglycerol + dioxygen + 2 reduced ferredoxin [iron-sulfur] cluster + 2 H+ => 1-18:3-2-18:2-monogalactosyldiacylglycerol + 2 H2O + 2 oxidized ferredoxin [iron-sulfur] cluster (EC 1.14.19.35)
   no enzyme is linked to this step in the database
19. 1-18:3-2-18:2-monogalactosyldiacylglycerol + dioxygen + 2 reduced ferredoxin [iron-sulfur] cluster + 2 H+ => 1-18:3-2-18:3-monogalactosyldiacylglycerol + 2 H2O + 2 oxidized ferredoxin [iron-sulfur] cluster (EC 1.14.99.35)
   no enzyme is linked to this step in the database
20. 1-18:2-2-18:2-monogalactosyldiacylglycerol + dioxygen + 2 reduced ferredoxin [iron-sulfur] cluster + 2 H+ => 1-18:2-2-18:3-monogalactosyldiacylglycerol + 2 H2O + 2 oxidized ferredoxin [iron-sulfur] cluster (EC 1.14.19.35)
   no enzyme is linked to this step in the database
21. 1-18:2-2-18:3-monogalactosyldiacylglycerol + dioxygen + 2 reduced ferredoxin [iron-sulfur] cluster + 2 H+ => 1-18:3-2-18:3-monogalactosyldiacylglycerol + 2 H2O + 2 oxidized ferredoxin [iron-sulfur] cluster (EC 1.14.19.35)
   no enzyme is linked to this step in the database
22. 1-18:1-2-16:0-digalactosyldiacylglycerol + dioxygen + 2 reduced ferredoxin [iron-sulfur] cluster + 2 H+ => 1-18:2-2-16:0-digalactosyldiacylglycerol + 2 H2O + 2 oxidized ferredoxin [iron-sulfur] cluster (EC 1.14.19.23)
   no enzyme is linked to this step in the database
23. 1-18:2-2-16:0-digalactosyldiacylglycerol + dioxygen + a reduced two electron carrier => 1-18:3-2-16:0-digalactosyldiacylglycerol + 2 H2O + an oxidized electron carrier (EC 1.14.19.35)
   no enzyme is linked to this step in the database
24. 1-18:2-2-18:2-digalactosyldiacylglycerol + dioxygen + 2 reduced ferredoxin [iron-sulfur] cluster + 2 H+ => 1-18:2-2-18:3-digalactosyldiacylglycerol + 2 H2O + 2 oxidized ferredoxin [iron-sulfur] cluster (EC 1.14.19.35)
   no enzyme is linked to this step in the database
25. 1-18:2-2-18:3-digalactosyldiacylglycerol + dioxygen + 2 reduced ferredoxin [iron-sulfur] cluster + 2 H+ => 1-18:3-2-18:3-digalactosyldiacylglycerol + 2 H2O + 2 oxidized ferredoxin [iron-sulfur] cluster (EC 1.14.19.35)
   no enzyme is linked to this step in the database
26. 1-18:2-2-18:2-digalactosyldiacylglycerol + dioxygen + 2 reduced ferredoxin [iron-sulfur] cluster + 2 H+ => 1-18:3-2-18:2-digalactosyldiacylglycerol + 2 H2O + 2 oxidized ferredoxin [iron-sulfur] cluster (EC 1.14.19.35)
   no enzyme is linked to this step in the database
27. 1-18:3-2-18:2-digalactosyldiacylglycerol + dioxygen + 2 reduced ferredoxin [iron-sulfur] cluster + 2 H+ => 1-18:3-2-18:3-digalactosyldiacylglycerol + 2 H2O + 2 oxidized ferredoxin [iron-sulfur] cluster (EC 1.14.19.35)
   no enzyme is linked to this step in the database
28. 1-16:0-2-18:2-digalactosyldiacylglycerol + dioxygen + 2 reduced ferredoxin [iron-sulfur] cluster + 2 H+ => 1-16:0-2-18:3-digalactosyldiacylglycerol + 2 H2O + 2 oxidized ferredoxin [iron-sulfur] cluster (EC 1.14.19.35)
   no enzyme is linked to this step in the database

Genes (4): Zm00027ab041400, Zm00027ab013760, Zm00027ab112570, Zm00027ab402150

This is the pathway glycolipid desaturation

Identifier: PWY-782
Synonyms: fatty acid desaturation; polyunsaturated glycolipid biosynthesis
Pathway class: Glycolipid Biosynthesis
Linked pathways: 1-18:2-2-18:2-monogalactosyldiacylglycerol -> galactolipid biosynthesis I; 1-16:0-2-18:2-digalactosyldiacylglycerol -> galactolipid biosynthesis I; 1-18:1-2-16:0-digalactosyldiacylglycerol -> galactolipid biosynthesis I; 1-18:2-2-18:2-digalactosyldiacylglycerol -> galactolipid biosynthesis I; 1-18:1-2-16:0-monogalactosyldiacylglycerol -> galactolipid biosynthesis I
Evidence in the reference record: computational

Summary (from the reference record of this pathway):
Fatty acids constitute a major component of plant membranes in the form of glycerolipids, mainly phosphoglycerolipids and glycosylglycerolipids. The majority of them have C16 or C18 carbon chains and are attached to the sn-1 and sn-2 positions of the glycerol backbone. In Arabidopsis, the major fatty acids are C16:0, C16:1, C16:2, C16:3, C18:1, C18:2, and C18:3. Unsaturated fatty acids are significant to membrane functions such as photosynthesis and cold tolerance. C16:3 and C18:3 together make up more than 90% of the fatty acid content of monogalactosyldiacylglycerol (MGDG), a major glycosylglycerolipid of leaf chloroplast membranes. C18:1 is desaturated from C18:0 in the form of stearoyl-ACP (oleate biosynthesis I (plants)) and is subsequently incorporated into glycerolipids. The rest of the unsaturated fatty acids, C16:1, C16:2, C16:3, C18:2 and C18:3, on the other hand, are desaturated from C16:0 or C18:1 after C16:0 and C18:1 are incorporated into glycerolipids. These latter desaturation processes are catalyzed by membrane-bound fatty acid desaturases, and occur in chloroplasts and ER. Fatty acid desaturation is best studied in Arabidopsis using desaturase mutants. The depicted glycosylglyceride desaturation pathway illustrates the biosynthesis of 18:3-16:3-MGDG and 18:3-18:3-DGDG, the two most abundant glycosylglycerolipid found in chloroplast membranes. It is noteworthy that desaturation occurs on both sn-1 and sn-2 acyl chains, and that the order of the desaturation steps on one chain versus the other is not known. Here, all the possible steps are presented.
